Regulon: Zpz_sc00047.1.g00410.1.am.mk targets (part 2 of 7)
Species: Zoysia pacifica
Database: PlantRegMap
Method: promoter motif matches that lie in conserved elements or pass the FunTFBS conservation filter

Targets with a functional binding site (FunTFBS), continued:
Zpz_sc03786.1.g00030.1.am.mk, Zpz_sc03867.1.g00040.1.sm.mkhc, Zpz_sc03879.1.g00020.1.am.mk, Zpz_sc03879.1.g00030.1.am.mk, Zpz_sc03884.1.g00040.1.sm.mk, Zpz_sc03897.1.g00080.1.sm.mk, Zpz_sc03897.1.g00090.1.sm.mkhc, Zpz_sc03913.1.g00010.1.sm.mk, Zpz_sc03944.1.g00070.1.sm.mkhc, Zpz_sc03955.1.g00010.1.am.mk, Zpz_sc03959.1.g00030.1.sm.mk, Zpz_sc03960.1.g00010.1.sm.mkhc, Zpz_sc03998.1.g00050.1.am.mk, Zpz_sc03999.1.g00020.1.am.mk, Zpz_sc04016.1.g00050.1.sm.mkhc, Zpz_sc04024.1.g00030.1.sm.mkhc, Zpz_sc04043.1.g00060.1.am.mk, Zpz_sc04070.1.g00010.1.sm.mkhc, Zpz_sc04070.1.g00020.1.sm.mk, Zpz_sc04074.1.g00060.1.am.mk, Zpz_sc04074.1.g00070.1.am.mk, Zpz_sc04119.1.g00010.1.sm.mkhc, Zpz_sc04190.1.g00010.1.am.mk, Zpz_sc04200.1.g00020.1.am.mk, Zpz_sc04200.1.g00030.1.sm.mkhc,
Zpz_sc04202.1.g00040.1.am.mk, Zpz_sc04224.1.g00030.1.sm.mk, Zpz_sc04248.1.g00030.1.sm.mk, Zpz_sc04304.1.g00020.1.am.mk, Zpz_sc04310.1.g00030.1.am.mk, Zpz_sc04315.1.g00010.1.sm.mkhc, Zpz_sc04388.1.g00010.1.sm.mkhc, Zpz_sc04481.1.g00040.1.sm.mkhc, Zpz_sc04503.1.g00010.1.am.mk, Zpz_sc04530.1.g00020.1.sm.mkhc, Zpz_sc04604.1.g00020.1.am.mk, Zpz_sc04619.1.g00030.1.sm.mk, Zpz_sc04621.1.g00020.1.sm.mkhc, Zpz_sc04670.1.g00030.1.sm.mk, Zpz_sc04671.1.g00030.1.am.mk, Zpz_sc04689.1.g00010.1.sm.mkhc, Zpz_sc04701.1.g00030.1.am.mk, Zpz_sc04755.1.g00030.1.sm.mk, Zpz_sc04757.1.g00030.1.sm.mk, Zpz_sc04849.1.g00020.1.sm.mk, Zpz_sc04850.1.g00040.1.sm.mkhc, Zpz_sc05022.1.g00030.1.am.mk, Zpz_sc05031.1.g00020.1.sm.mk, Zpz_sc05055.1.g00020.1.sm.mkhc, Zpz_sc05103.1.g00010.1.am.mk,
Zpz_sc05126.1.g00030.1.sm.mkhc, Zpz_sc05188.1.g00030.1.am.mkhc, Zpz_sc05216.1.g00030.1.am.mkhc, Zpz_sc05263.1.g00020.1.am.mk, Zpz_sc05322.1.g00030.1.am.mk

Targets with a motif in a conserved element (5961):
Zpz_sc00001.1.g00190.1.am.mkhc Zpz_sc00001.1.g00200.1.am.mk Zpz_sc00001.1.g00240.1.am.mkhc Zpz_sc00001.1.g00410.1.am.mkhc Zpz_sc00001.1.g00530.1.sm.mkhc Zpz_sc00001.1.g00630.1.am.mk Zpz_sc00001.1.g00650.1.sm.mkhc Zpz_sc00001.1.g00730.1.sm.mkhc Zpz_sc00001.1.g00760.1.sm.mkhc Zpz_sc00001.1.g00820.1.sm.mk Zpz_sc00001.1.g00830.1.am.mk Zpz_sc00001.1.g00840.1.am.mk Zpz_sc00001.1.g00980.1.sm.mk Zpz_sc00001.1.g00990.1.sm.mkhc Zpz_sc00001.1.g01340.1.am.mk Zpz_sc00001.1.g01400.1.am.mk Zpz_sc00001.1.g01410.1.am.mkhc Zpz_sc00001.1.g01510.1.sm.mkhc Zpz_sc00001.1.g01780.1.sm.mkhc Zpz_sc00001.1.g01800.1.am.mk Zpz_sc00001.1.g01810.1.sm.mk Zpz_sc00001.1.g01910.1.sm.mkhc Zpz_sc00001.1.g02010.1.sm.mkhc Zpz_sc00001.1.g02480.1.am.mk Zpz_sc00001.1.g02560.1.am.mkhc
Zpz_sc00001.1.g02600.1.sm.mk Zpz_sc00001.1.g02970.1.sm.mkhc Zpz_sc00001.1.g03010.1.sm.mkhc Zpz_sc00001.1.g03080.1.sm.mk Zpz_sc00001.1.g03210.1.sm.mkhc Zpz_sc00001.1.g03220.1.am.mk Zpz_sc00001.1.g03270.1.sm.mkhc Zpz_sc00002.1.g00220.1.sm.mk Zpz_sc00002.1.g00230.1.sm.mkhc Zpz_sc00002.1.g00280.1.sm.mkhc Zpz_sc00002.1.g00310.1.sm.mk Zpz_sc00002.1.g00420.1.am.mk Zpz_sc00002.1.g00550.1.am.mk Zpz_sc00002.1.g00600.1.sm.mk Zpz_sc00002.1.g00730.1.am.mk Zpz_sc00002.1.g00740.1.am.mk Zpz_sc00002.1.g00760.1.am.mk Zpz_sc00002.1.g00780.1.sm.mkhc Zpz_sc00002.1.g00830.1.sm.mkhc Zpz_sc00002.1.g01120.1.sm.mkhc Zpz_sc00002.1.g01170.1.am.mk Zpz_sc00002.1.g01220.1.sm.mk Zpz_sc00002.1.g01240.1.es.mkhc Zpz_sc00002.1.g01540.1.am.mk Zpz_sc00002.1.g01550.1.am.mkhc
Zpz_sc00002.1.g01590.1.sm.mkhc Zpz_sc00002.1.g01700.1.am.mkhc Zpz_sc00002.1.g01710.1.am.mk Zpz_sc00002.1.g01780.1.sm.mk Zpz_sc00002.1.g01790.1.am.mk Zpz_sc00003.1.g00070.1.am.mk Zpz_sc00003.1.g00090.1.am.mk Zpz_sc00003.1.g00100.1.sm.mkhc Zpz_sc00003.1.g00190.1.am.mk Zpz_sc00003.1.g00330.1.sm.mk Zpz_sc00003.1.g00530.1.am.mk Zpz_sc00003.1.g00590.1.sm.mk Zpz_sc00003.1.g00650.1.am.mk Zpz_sc00003.1.g00730.1.am.mk Zpz_sc00003.1.g00770.1.am.mk Zpz_sc00003.1.g01080.1.sm.mkhc Zpz_sc00003.1.g01110.1.am.mkhc Zpz_sc00003.1.g01120.1.sm.mkhc Zpz_sc00003.1.g01190.1.am.mk Zpz_sc00003.1.g01200.1.sm.mkhc Zpz_sc00003.1.g01210.1.am.mk Zpz_sc00003.1.g01510.1.sm.mkhc Zpz_sc00003.1.g01550.1.am.mk Zpz_sc00003.1.g01560.1.sm.mk Zpz_sc00003.1.g01680.1.sm.mkhc
Zpz_sc00003.1.g01840.1.sm.mkhc Zpz_sc00003.1.g01890.1.sm.mk Zpz_sc00003.1.g01900.1.am.mk Zpz_sc00003.1.g02120.1.am.mk Zpz_sc00003.1.g02170.1.am.mk Zpz_sc00003.1.g02180.1.am.mk Zpz_sc00004.1.g00330.1.sm.mkhc Zpz_sc00004.1.g00350.1.sm.mk Zpz_sc00004.1.g00360.1.sm.mkhc Zpz_sc00004.1.g00770.1.sm.mk Zpz_sc00004.1.g00810.1.sm.mk Zpz_sc00004.1.g00970.1.sm.mk Zpz_sc00004.1.g01130.1.sm.mkhc Zpz_sc00004.1.g01140.1.sm.mk Zpz_sc00004.1.g01150.1.am.mk Zpz_sc00004.1.g01260.1.sm.mkhc Zpz_sc00004.1.g01350.1.am.mk Zpz_sc00004.1.g01480.1.sm.mkhc Zpz_sc00004.1.g01600.1.sm.mk Zpz_sc00004.1.g01710.1.am.mk Zpz_sc00005.1.g00060.1.am.mk Zpz_sc00006.1.g00080.1.sm.mkhc Zpz_sc00006.1.g00430.1.am.mk Zpz_sc00006.1.g00490.1.am.mk Zpz_sc00006.1.g00600.1.am.mk
Zpz_sc00007.1.g00020.1.am.mk Zpz_sc00007.1.g00340.1.sm.mkhc Zpz_sc00007.1.g00440.1.am.mk Zpz_sc00007.1.g00470.1.sm.mk Zpz_sc00007.1.g00500.1.am.mk Zpz_sc00007.1.g00630.1.sm.mkhc Zpz_sc00007.1.g00720.1.am.mk Zpz_sc00007.1.g00840.1.sm.mk Zpz_sc00007.1.g01340.1.am.mk Zpz_sc00007.1.g01420.1.sm.mkhc Zpz_sc00007.1.g01430.1.sm.mk Zpz_sc00007.1.g01450.1.sm.mkhc Zpz_sc00007.1.g01470.1.am.mk Zpz_sc00007.1.g01480.1.sm.mkhc Zpz_sc00007.1.g01490.1.sm.mkhc Zpz_sc00007.1.g01500.1.sm.mkhc Zpz_sc00007.1.g01510.1.sm.mkhc Zpz_sc00007.1.g01640.1.sm.mkhc Zpz_sc00007.1.g01680.1.sm.mkhc Zpz_sc00007.1.g01730.1.sm.mkhc Zpz_sc00007.1.g01740.1.am.mk Zpz_sc00007.1.g01800.1.sm.mkhc Zpz_sc00007.1.g01810.1.am.mk Zpz_sc00007.1.g01830.1.am.mk Zpz_sc00008.1.g00080.1.am.mkhc
Zpz_sc00008.1.g01030.1.sm.mkhc Zpz_sc00008.1.g01060.1.am.mkhc Zpz_sc00008.1.g01230.1.sm.mkhc Zpz_sc00008.1.g01430.1.sm.mkhc Zpz_sc00009.1.g00040.1.am.mk Zpz_sc00011.1.g00190.1.sm.mk Zpz_sc00011.1.g00360.1.am.mk Zpz_sc00011.1.g00600.1.am.mk Zpz_sc00011.1.g00640.1.sm.mk Zpz_sc00011.1.g00760.1.sm.mk Zpz_sc00012.1.g00530.1.am.mk Zpz_sc00012.1.g00610.1.sm.mkhc Zpz_sc00012.1.g00620.1.am.mk Zpz_sc00012.1.g00750.1.am.mk Zpz_sc00012.1.g00760.1.am.mk Zpz_sc00012.1.g00770.1.sm.mkhc Zpz_sc00013.1.g00020.1.sm.mkhc Zpz_sc00013.1.g00050.1.sm.mkhc Zpz_sc00013.1.g00100.1.sm.mkhc Zpz_sc00013.1.g00110.1.sm.mkhc Zpz_sc00013.1.g00280.1.sm.mkhc Zpz_sc00013.1.g00380.1.sm.mkhc Zpz_sc00013.1.g00390.1.sm.mkhc Zpz_sc00013.1.g00510.1.sm.mk Zpz_sc00013.1.g00520.1.am.mk
Zpz_sc00013.1.g00540.1.sm.mkhc Zpz_sc00013.1.g00570.1.am.mk Zpz_sc00013.1.g00590.1.sm.mkhc Zpz_sc00013.1.g00610.1.sm.mk Zpz_sc00013.1.g00620.1.am.mk Zpz_sc00013.1.g00630.1.am.mk Zpz_sc00013.1.g00710.1.sm.mkhc Zpz_sc00013.1.g01000.1.am.mk Zpz_sc00013.1.g01090.1.sm.mk Zpz_sc00013.1.g01280.1.sm.mk Zpz_sc00013.1.g01420.1.sm.mk Zpz_sc00014.1.g00170.1.sm.mk Zpz_sc00014.1.g00180.1.sm.mk Zpz_sc00014.1.g00350.1.sm.mkhc Zpz_sc00014.1.g00600.1.am.mk Zpz_sc00014.1.g00700.1.sm.mkhc Zpz_sc00015.1.g00100.1.am.mkhc Zpz_sc00015.1.g00230.1.sm.mkhc Zpz_sc00015.1.g00280.1.am.mkhc Zpz_sc00015.1.g00360.1.sm.mk Zpz_sc00015.1.g00390.1.sm.mk Zpz_sc00015.1.g00400.1.am.mk Zpz_sc00015.1.g00480.1.sm.mk Zpz_sc00015.1.g00550.1.am.mk Zpz_sc00015.1.g00690.1.sm.mk
Zpz_sc00015.1.g00720.1.sm.mkhc Zpz_sc00015.1.g00990.1.sm.mk Zpz_sc00015.1.g01020.1.sm.mkhc Zpz_sc00016.1.g00030.1.sm.mkhc Zpz_sc00016.1.g00150.1.sm.mk Zpz_sc00016.1.g00270.1.sm.mk Zpz_sc00016.1.g00350.1.sm.mk Zpz_sc00016.1.g00440.1.sm.mkhc Zpz_sc00016.1.g00470.1.am.mk Zpz_sc00016.1.g00480.1.am.mk Zpz_sc00016.1.g00870.1.sm.mkhc Zpz_sc00016.1.g00930.1.am.mk Zpz_sc00016.1.g01160.1.sm.mkhc Zpz_sc00016.1.g01170.1.sm.mk Zpz_sc00016.1.g01240.1.am.mk Zpz_sc00016.1.g01280.1.am.mkhc Zpz_sc00016.1.g01290.1.sm.mkhc Zpz_sc00016.1.g01390.1.am.mk Zpz_sc00016.1.g01490.1.sm.mkhc Zpz_sc00017.1.g00080.1.am.mk Zpz_sc00017.1.g00090.1.am.mk Zpz_sc00017.1.g00100.1.sm.mk Zpz_sc00017.1.g00130.1.sm.mkhc Zpz_sc00017.1.g00150.1.sm.mkhc Zpz_sc00017.1.g00250.1.sm.mkhc
Zpz_sc00017.1.g00270.1.am.mk Zpz_sc00017.1.g00360.1.sm.mkhc Zpz_sc00017.1.g00410.1.sm.mk Zpz_sc00017.1.g00440.1.am.mkhc Zpz_sc00017.1.g00450.1.sm.mk Zpz_sc00017.1.g00460.1.sm.mk Zpz_sc00017.1.g00590.1.sm.mkhc Zpz_sc00017.1.g00600.1.sm.mk Zpz_sc00017.1.g00630.1.am.mkhc Zpz_sc00017.1.g00720.1.am.mk Zpz_sc00017.1.g00730.1.sm.mk Zpz_sc00017.1.g00750.1.sm.mkhc Zpz_sc00017.1.g00800.1.sm.mkhc Zpz_sc00017.1.g01120.1.am.mkhc Zpz_sc00017.1.g01430.1.sm.mkhc Zpz_sc00017.1.g01460.1.am.mk Zpz_sc00017.1.g01500.1.sm.mkhc Zpz_sc00018.1.g00200.1.sm.mk Zpz_sc00018.1.g00230.1.am.mk Zpz_sc00018.1.g00380.1.am.mk Zpz_sc00018.1.g00390.1.sm.mkhc Zpz_sc00018.1.g00820.1.sm.mkhc Zpz_sc00018.1.g00860.1.sm.mkhc Zpz_sc00019.1.g00220.1.am.mkhc Zpz_sc00020.1.g00060.1.sm.mkhc
Zpz_sc00020.1.g00140.1.sm.mkhc Zpz_sc00020.1.g00170.1.am.mk Zpz_sc00020.1.g00500.1.sm.mk Zpz_sc00020.1.g00550.1.sm.mkhc Zpz_sc00020.1.g00590.1.am.mk Zpz_sc00020.1.g00600.1.sm.mk Zpz_sc00020.1.g00610.1.sm.mkhc Zpz_sc00020.1.g00630.1.am.mk Zpz_sc00020.1.g00640.1.sm.mkhc Zpz_sc00020.1.g00850.1.sm.mkhc Zpz_sc00020.1.g00960.1.sm.mk Zpz_sc00020.1.g00970.1.sm.mkhc Zpz_sc00020.1.g01020.1.sm.mkhc Zpz_sc00020.1.g01090.1.sm.mk Zpz_sc00020.1.g01140.1.am.mk Zpz_sc00020.1.g01180.1.sm.mk Zpz_sc00021.1.g00060.1.am.mk Zpz_sc00021.1.g00450.1.am.mk Zpz_sc00021.1.g00560.1.sm.mk Zpz_sc00021.1.g00580.1.am.mk Zpz_sc00022.1.g00150.1.sm.mk Zpz_sc00022.1.g00170.1.am.mk Zpz_sc00022.1.g00180.1.es.mkhc Zpz_sc00022.1.g00290.1.sm.mkhc Zpz_sc00022.1.g00530.1.am.mk
Zpz_sc00022.1.g00590.1.sm.mkhc Zpz_sc00022.1.g00640.1.sm.mk Zpz_sc00022.1.g00880.1.sm.mk Zpz_sc00023.1.g00110.1.am.mk Zpz_sc00023.1.g00270.1.am.mk Zpz_sc00023.1.g00360.1.sm.mkhc Zpz_sc00024.1.g00700.1.am.mk Zpz_sc00024.1.g00710.1.am.mk Zpz_sc00025.1.g00190.1.sm.mkhc Zpz_sc00025.1.g00270.1.am.mk Zpz_sc00025.1.g00490.1.sm.mkhc Zpz_sc00026.1.g00020.1.am.mkhc Zpz_sc00026.1.g00030.1.am.mk Zpz_sc00026.1.g00060.1.sm.mkhc Zpz_sc00026.1.g00540.1.am.mk Zpz_sc00026.1.g00550.1.sm.mk Zpz_sc00026.1.g00720.1.am.mk Zpz_sc00026.1.g00910.1.sm.mkhc Zpz_sc00026.1.g00970.1.sm.mkhc Zpz_sc00026.1.g01170.1.sm.mkhc Zpz_sc00026.1.g01210.1.sm.mkhc Zpz_sc00026.1.g01230.1.am.mk Zpz_sc00027.1.g00080.1.sm.mkhc Zpz_sc00027.1.g00160.1.sm.mkhc Zpz_sc00027.1.g00250.1.sm.mk
Zpz_sc00027.1.g00320.1.am.mkhc Zpz_sc00027.1.g00420.1.am.mk Zpz_sc00027.1.g00530.1.sm.mkhc Zpz_sc00027.1.g00700.1.sm.mk Zpz_sc00027.1.g00730.1.sm.mkhc Zpz_sc00027.1.g00860.1.am.mk Zpz_sc00027.1.g01060.1.sm.mkhc Zpz_sc00027.1.g01110.1.sm.mkhc Zpz_sc00028.1.g00040.1.am.mk Zpz_sc00028.1.g00340.1.sm.mk Zpz_sc00028.1.g00350.1.am.mk Zpz_sc00029.1.g00080.1.am.mk Zpz_sc00029.1.g00230.1.sm.mkhc Zpz_sc00029.1.g00260.1.sm.mk Zpz_sc00029.1.g00270.1.sm.mkhc Zpz_sc00029.1.g00340.1.am.mk Zpz_sc00029.1.g00350.1.am.mk Zpz_sc00029.1.g00400.1.sm.mkhc Zpz_sc00029.1.g00470.1.am.mk Zpz_sc00029.1.g00480.1.sm.mk Zpz_sc00029.1.g00600.1.sm.mkhc Zpz_sc00029.1.g00640.1.am.mkhc Zpz_sc00029.1.g00740.1.sm.mk Zpz_sc00029.1.g00810.1.sm.mkhc Zpz_sc00029.1.g00820.1.sm.mk
Zpz_sc00029.1.g00860.1.sm.mkhc Zpz_sc00029.1.g00930.1.am.mk Zpz_sc00029.1.g00950.1.sm.mkhc Zpz_sc00029.1.g01030.1.am.mk Zpz_sc00030.1.g00100.1.am.mk Zpz_sc00030.1.g00250.1.sm.mkhc Zpz_sc00030.1.g00270.1.sm.mk Zpz_sc00030.1.g00430.1.am.mk Zpz_sc00030.1.g00440.1.am.mk Zpz_sc00030.1.g00530.1.sm.mkhc Zpz_sc00030.1.g00540.1.am.mk Zpz_sc00030.1.g00590.1.am.mk Zpz_sc00030.1.g00660.1.sm.mk Zpz_sc00031.1.g00260.1.am.mk Zpz_sc00031.1.g00290.1.sm.mkhc Zpz_sc00031.1.g00370.1.sm.mkhc Zpz_sc00031.1.g00380.1.sm.mkhc Zpz_sc00031.1.g00500.1.sm.mk Zpz_sc00031.1.g00630.1.sm.mk Zpz_sc00031.1.g00640.1.sm.mkhc Zpz_sc00031.1.g00710.1.am.mk Zpz_sc00031.1.g00750.1.sm.mk Zpz_sc00031.1.g00770.1.sm.mk Zpz_sc00031.1.g01170.1.am.mk Zpz_sc00031.1.g01180.1.am.mk
Zpz_sc00031.1.g01190.1.sm.mk Zpz_sc00032.1.g00090.1.sm.mk Zpz_sc00032.1.g00240.1.am.mk Zpz_sc00032.1.g00330.1.am.mk Zpz_sc00032.1.g00340.1.am.mk Zpz_sc00032.1.g00440.1.sm.mk Zpz_sc00032.1.g00470.1.am.mk Zpz_sc00032.1.g00480.1.sm.mkhc Zpz_sc00032.1.g00530.1.sm.mkhc Zpz_sc00032.1.g00540.1.sm.mk Zpz_sc00032.1.g00560.1.sm.mkhc Zpz_sc00032.1.g00630.1.am.mkhc Zpz_sc00032.1.g00690.1.am.mk Zpz_sc00032.1.g00700.1.am.mkhc Zpz_sc00032.1.g00770.1.am.mk Zpz_sc00032.1.g00830.1.am.mk Zpz_sc00033.1.g00020.1.sm.mkhc Zpz_sc00033.1.g00040.1.am.mk Zpz_sc00033.1.g00500.1.sm.mkhc Zpz_sc00033.1.g00520.1.sm.mkhc Zpz_sc00033.1.g00610.1.sm.mk Zpz_sc00033.1.g00630.1.sm.mkhc Zpz_sc00033.1.g00640.1.am.mk Zpz_sc00033.1.g00650.1.sm.mkhc Zpz_sc00033.1.g00740.1.am.mk
Zpz_sc00033.1.g00770.1.sm.mkhc Zpz_sc00033.1.g00800.1.am.mkhc Zpz_sc00034.1.g00010.1.am.mkhc Zpz_sc00034.1.g00030.1.sm.mk Zpz_sc00034.1.g00040.1.sm.mk Zpz_sc00034.1.g00160.1.sm.mkhc Zpz_sc00034.1.g00280.1.sm.mkhc Zpz_sc00034.1.g00410.1.am.mk Zpz_sc00034.1.g00590.1.am.mk Zpz_sc00034.1.g00660.1.am.mk Zpz_sc00034.1.g00720.1.am.mk Zpz_sc00034.1.g00800.1.sm.mk Zpz_sc00034.1.g00840.1.es.mkhc Zpz_sc00034.1.g00850.1.am.mkhc Zpz_sc00035.1.g00030.1.am.mk Zpz_sc00035.1.g00260.1.sm.mk Zpz_sc00035.1.g00430.1.sm.mkhc Zpz_sc00035.1.g00450.1.sm.mk Zpz_sc00035.1.g00460.1.am.mkhc Zpz_sc00035.1.g00470.1.am.mk Zpz_sc00035.1.g00510.1.am.mk Zpz_sc00036.1.g00080.1.am.mk Zpz_sc00036.1.g00100.1.sm.mkhc Zpz_sc00036.1.g00110.1.am.mk Zpz_sc00036.1.g00120.1.sm.mkhc
Zpz_sc00036.1.g00200.1.am.mk Zpz_sc00036.1.g00440.1.sm.mk Zpz_sc00036.1.g00630.1.sm.mk Zpz_sc00036.1.g00640.1.sm.mk Zpz_sc00036.1.g00660.1.sm.mk Zpz_sc00036.1.g00750.1.sm.mkhc Zpz_sc00036.1.g00820.1.sm.mk Zpz_sc00036.1.g00930.1.sm.mk Zpz_sc00036.1.g00990.1.sm.mkhc Zpz_sc00036.1.g01020.1.sm.mkhc Zpz_sc00036.1.g01080.1.am.mkhc Zpz_sc00036.1.g01090.1.sm.mkhc Zpz_sc00036.1.g01110.1.sm.mk Zpz_sc00036.1.g01160.1.am.mk Zpz_sc00037.1.g00190.1.sm.mkhc Zpz_sc00037.1.g00200.1.am.mk Zpz_sc00039.1.g00080.1.am.mk Zpz_sc00039.1.g00090.1.sm.mk Zpz_sc00039.1.g00250.1.am.mk Zpz_sc00039.1.g00420.1.sm.mkhc Zpz_sc00039.1.g00620.1.sm.mkhc Zpz_sc00039.1.g00650.1.sm.mkhc Zpz_sc00039.1.g00780.1.sm.mkhc Zpz_sc00039.1.g00810.1.sm.mk Zpz_sc00039.1.g00840.1.sm.mk
Zpz_sc00039.1.g00850.1.am.mk Zpz_sc00039.1.g00950.1.am.mkhc Zpz_sc00040.1.g00130.1.sm.mkhc Zpz_sc00040.1.g00400.1.am.mk Zpz_sc00040.1.g00540.1.sm.mk Zpz_sc00040.1.g00640.1.sm.mkhc Zpz_sc00041.1.g00250.1.sm.mk Zpz_sc00041.1.g00300.1.am.mk Zpz_sc00041.1.g00310.1.am.mk Zpz_sc00041.1.g00440.1.sm.mkhc Zpz_sc00042.1.g00100.1.am.mk Zpz_sc00042.1.g00280.1.sm.mk Zpz_sc00042.1.g00300.1.sm.mkhc Zpz_sc00042.1.g00340.1.sm.mkhc Zpz_sc00042.1.g00440.1.am.mk Zpz_sc00043.1.g00480.1.sm.mk Zpz_sc00045.1.g00110.1.sm.mk Zpz_sc00045.1.g00180.1.sm.mk Zpz_sc00045.1.g00200.1.sm.mkhc Zpz_sc00045.1.g00210.1.sm.mk Zpz_sc00045.1.g00310.1.es.mkhc Zpz_sc00045.1.g00410.1.sm.mk Zpz_sc00045.1.g00430.1.sm.mkhc Zpz_sc00045.1.g00480.1.am.mkhc Zpz_sc00045.1.g00550.1.am.mk
Zpz_sc00045.1.g00560.1.am.mk Zpz_sc00045.1.g00660.1.sm.mk Zpz_sc00045.1.g00690.1.am.mk Zpz_sc00045.1.g00700.1.sm.mkhc Zpz_sc00046.1.g00210.1.am.mk Zpz_sc00046.1.g00270.1.sm.mkhc Zpz_sc00046.1.g00310.1.am.mk Zpz_sc00046.1.g00360.1.sm.mkhc Zpz_sc00046.1.g00370.1.am.mkhc Zpz_sc00046.1.g00380.1.sm.mkhc Zpz_sc00046.1.g00540.1.am.mk Zpz_sc00046.1.g00560.1.am.mkhc Zpz_sc00046.1.g00580.1.sm.mkhc Zpz_sc00046.1.g00640.1.sm.mkhc Zpz_sc00046.1.g00720.1.sm.mkhc Zpz_sc00046.1.g00740.1.sm.mk Zpz_sc00046.1.g00770.1.sm.mkhc Zpz_sc00046.1.g00850.1.am.mk Zpz_sc00046.1.g00860.1.sm.mkhc Zpz_sc00046.1.g00990.1.sm.mk Zpz_sc00046.1.g01010.1.sm.mkhc Zpz_sc00046.1.g01030.1.sm.mkhc Zpz_sc00047.1.g00130.1.am.mk Zpz_sc00047.1.g00140.1.am.mkhc Zpz_sc00047.1.g00260.1.sm.mk
Zpz_sc00047.1.g00310.1.sm.mkhc Zpz_sc00047.1.g00350.1.sm.mkhc Zpz_sc00048.1.g00540.1.sm.mkhc Zpz_sc00048.1.g00590.1.am.mk Zpz_sc00048.1.g00720.1.am.mk Zpz_sc00049.1.g00040.1.sm.mkhc Zpz_sc00050.1.g00030.1.sm.mkhc Zpz_sc00050.1.g00230.1.sm.mkhc Zpz_sc00050.1.g00370.1.sm.mkhc Zpz_sc00050.1.g00410.1.sm.mkhc Zpz_sc00050.1.g00420.1.sm.mkhc Zpz_sc00050.1.g00430.1.sm.mk Zpz_sc00050.1.g00630.1.am.mk Zpz_sc00050.1.g00860.1.am.mk Zpz_sc00050.1.g00900.1.sm.mkhc Zpz_sc00050.1.g00960.1.am.mk Zpz_sc00050.1.g00970.1.sm.mkhc Zpz_sc00050.1.g01000.1.sm.mk Zpz_sc00050.1.g01010.1.am.mk Zpz_sc00051.1.g00180.1.sm.mk Zpz_sc00051.1.g00190.1.sm.mkhc Zpz_sc00052.1.g00020.1.sm.mk Zpz_sc00052.1.g00130.1.sm.mk Zpz_sc00052.1.g00290.1.am.mk Zpz_sc00052.1.g00300.1.am.mkhc
Zpz_sc00053.1.g00140.1.am.mk Zpz_sc00053.1.g00150.1.sm.mkhc Zpz_sc00053.1.g00250.1.am.mkhc Zpz_sc00053.1.g00310.1.sm.mkhc Zpz_sc00053.1.g00560.1.sm.mkhc Zpz_sc00053.1.g00620.1.am.mk Zpz_sc00054.1.g00060.1.sm.mkhc Zpz_sc00055.1.g00090.1.am.mk Zpz_sc00055.1.g00100.1.sm.mk Zpz_sc00055.1.g00140.1.am.mk Zpz_sc00055.1.g00150.1.sm.mkhc Zpz_sc00055.1.g00250.1.am.mk Zpz_sc00055.1.g00260.1.sm.mkhc Zpz_sc00055.1.g00340.1.sm.mkhc Zpz_sc00055.1.g00400.1.am.mk Zpz_sc00055.1.g00410.1.sm.mk Zpz_sc00055.1.g00470.1.sm.mkhc Zpz_sc00055.1.g00610.1.sm.mkhc Zpz_sc00055.1.g00650.1.sm.mk Zpz_sc00055.1.g00690.1.sm.mk Zpz_sc00055.1.g00740.1.sm.mkhc Zpz_sc00055.1.g00750.1.am.mk Zpz_sc00055.1.g00840.1.sm.mk Zpz_sc00056.1.g00170.1.sm.mk Zpz_sc00056.1.g00230.1.sm.mk
Zpz_sc00057.1.g00140.1.am.mk Zpz_sc00057.1.g00200.1.am.mk Zpz_sc00057.1.g00340.1.am.mkhc Zpz_sc00057.1.g00370.1.sm.mkhc Zpz_sc00057.1.g00420.1.sm.mkhc Zpz_sc00057.1.g00430.1.sm.mk Zpz_sc00057.1.g00450.1.am.mkhc Zpz_sc00058.1.g00080.1.sm.mkhc Zpz_sc00058.1.g00110.1.sm.mkhc Zpz_sc00058.1.g00150.1.am.mk Zpz_sc00058.1.g00160.1.am.mk Zpz_sc00058.1.g00170.1.am.mk Zpz_sc00058.1.g00180.1.am.mk Zpz_sc00058.1.g00200.1.sm.mk Zpz_sc00058.1.g00470.1.am.mk Zpz_sc00058.1.g00520.1.am.mk Zpz_sc00058.1.g00540.1.sm.mkhc Zpz_sc00058.1.g00590.1.sm.mk Zpz_sc00058.1.g00750.1.sm.mk Zpz_sc00058.1.g00850.1.sm.mk Zpz_sc00058.1.g00860.1.am.mk Zpz_sc00059.1.g00040.1.sm.mk Zpz_sc00060.1.g00040.1.sm.mkhc Zpz_sc00060.1.g00370.1.sm.mkhc Zpz_sc00060.1.g00630.1.sm.mkhc
Zpz_sc00060.1.g00760.1.am.mk Zpz_sc00060.1.g00880.1.sm.mkhc Zpz_sc00060.1.g00930.1.am.mkhc Zpz_sc00061.1.g00160.1.sm.mkhc Zpz_sc00062.1.g00070.1.sm.mkhc Zpz_sc00062.1.g00090.1.am.mk Zpz_sc00062.1.g00330.1.am.mkhc Zpz_sc00062.1.g00710.1.sm.mkhc Zpz_sc00063.1.g00250.1.am.mk Zpz_sc00063.1.g00300.1.am.mk Zpz_sc00063.1.g00310.1.am.mk Zpz_sc00063.1.g00470.1.sm.mkhc Zpz_sc00064.1.g00210.1.sm.mk Zpz_sc00064.1.g00410.1.sm.mkhc Zpz_sc00064.1.g00440.1.am.mkhc Zpz_sc00065.1.g00020.1.am.mk Zpz_sc00065.1.g00060.1.sm.mk Zpz_sc00066.1.g00010.1.sm.mk Zpz_sc00068.1.g00030.1.sm.mkhc Zpz_sc00068.1.g00290.1.am.mk Zpz_sc00068.1.g00310.1.am.mk Zpz_sc00068.1.g00350.1.am.mkhc Zpz_sc00068.1.g00390.1.sm.mk Zpz_sc00069.1.g00040.1.am.mkhc Zpz_sc00069.1.g00080.1.es.mkhc
Zpz_sc00069.1.g00090.1.am.mk Zpz_sc00069.1.g00100.1.sm.mkhc Zpz_sc00069.1.g00180.1.sm.mkhc Zpz_sc00069.1.g00270.1.am.mk Zpz_sc00069.1.g00360.1.sm.mkhc Zpz_sc00069.1.g00640.1.sm.mk Zpz_sc00069.1.g00670.1.am.mkhc Zpz_sc00070.1.g00230.1.am.mkhc Zpz_sc00070.1.g00240.1.sm.mk Zpz_sc00072.1.g00330.1.sm.mk Zpz_sc00072.1.g00470.1.sm.mk Zpz_sc00072.1.g00520.1.sm.mk Zpz_sc00072.1.g00530.1.sm.mkhc Zpz_sc00073.1.g00030.1.am.mk Zpz_sc00074.1.g00040.1.sm.mk Zpz_sc00074.1.g00060.1.sm.mk Zpz_sc00074.1.g00270.1.sm.mk Zpz_sc00074.1.g00400.1.sm.mkhc Zpz_sc00074.1.g00460.1.sm.mkhc Zpz_sc00074.1.g00470.1.am.mk Zpz_sc00074.1.g00540.1.am.mkhc Zpz_sc00074.1.g00650.1.am.mk Zpz_sc00074.1.g00680.1.am.mk Zpz_sc00075.1.g00240.1.sm.mkhc Zpz_sc00077.1.g00020.1.sm.mkhc
Zpz_sc00077.1.g00120.1.sm.mkhc Zpz_sc00077.1.g00130.1.sm.mk Zpz_sc00077.1.g00140.1.sm.mk Zpz_sc00077.1.g00330.1.sm.mk Zpz_sc00077.1.g00370.1.sm.mkhc Zpz_sc00077.1.g00390.1.am.mkhc Zpz_sc00077.1.g00670.1.sm.mkhc Zpz_sc00077.1.g00740.1.sm.mk Zpz_sc00077.1.g00800.1.am.mk Zpz_sc00077.1.g00810.1.am.mk Zpz_sc00077.1.g00850.1.sm.mkhc Zpz_sc00077.1.g00860.1.am.mk Zpz_sc00078.1.g00010.1.sm.mkhc Zpz_sc00079.1.g00060.1.sm.mkhc Zpz_sc00079.1.g00150.1.am.mk Zpz_sc00079.1.g00160.1.sm.mkhc Zpz_sc00079.1.g00210.1.sm.mk Zpz_sc00079.1.g00300.1.am.mk Zpz_sc00079.1.g00310.1.am.mk Zpz_sc00079.1.g00350.1.sm.mk Zpz_sc00079.1.g00400.1.am.mk Zpz_sc00079.1.g00450.1.sm.mk Zpz_sc00079.1.g00480.1.sm.mkhc Zpz_sc00079.1.g00500.1.am.mk Zpz_sc00079.1.g00570.1.sm.mk
Zpz_sc00079.1.g00610.1.sm.mk Zpz_sc00080.1.g00190.1.sm.mk Zpz_sc00080.1.g00220.1.am.mkhc Zpz_sc00080.1.g00230.1.am.mk Zpz_sc00083.1.g00040.1.sm.mk Zpz_sc00083.1.g00050.1.sm.mkhc Zpz_sc00083.1.g00250.1.sm.mkhc Zpz_sc00083.1.g00260.1.sm.mk Zpz_sc00083.1.g00440.1.am.mk Zpz_sc00084.1.g00030.1.sm.mk Zpz_sc00084.1.g00070.1.sm.mk Zpz_sc00084.1.g00110.1.sm.mk Zpz_sc00084.1.g00120.1.am.mk Zpz_sc00084.1.g00230.1.sm.mkhc Zpz_sc00084.1.g00330.1.sm.mk Zpz_sc00084.1.g00450.1.sm.mkhc Zpz_sc00086.1.g00080.1.sm.mk Zpz_sc00086.1.g00090.1.am.mk Zpz_sc00086.1.g00210.1.sm.mk Zpz_sc00086.1.g00300.1.sm.mk Zpz_sc00086.1.g00700.1.sm.mkhc Zpz_sc00086.1.g00710.1.am.mk Zpz_sc00086.1.g00750.1.am.mk Zpz_sc00087.1.g00090.1.sm.mk Zpz_sc00087.1.g00230.1.sm.mk
Zpz_sc00088.1.g00180.1.sm.mkhc Zpz_sc00088.1.g00210.1.am.mkhc Zpz_sc00088.1.g00230.1.sm.mkhc Zpz_sc00088.1.g00340.1.sm.mkhc Zpz_sc00088.1.g00350.1.am.mk Zpz_sc00088.1.g00380.1.am.mk Zpz_sc00088.1.g00390.1.am.mkhc Zpz_sc00088.1.g00470.1.sm.mk Zpz_sc00088.1.g00510.1.am.mk Zpz_sc00088.1.g00580.1.am.mk Zpz_sc00088.1.g00660.1.sm.mkhc Zpz_sc00088.1.g00830.1.sm.mk Zpz_sc00089.1.g00070.1.es.mkhc Zpz_sc00089.1.g00080.1.sm.mkhc Zpz_sc00089.1.g00090.1.am.mkhc Zpz_sc00089.1.g00150.1.am.mk Zpz_sc00090.1.g00120.1.sm.mkhc Zpz_sc00090.1.g00190.1.am.mk Zpz_sc00090.1.g00200.1.am.mk Zpz_sc00090.1.g00380.1.sm.mkhc Zpz_sc00090.1.g00410.1.am.mkhc Zpz_sc00090.1.g00450.1.sm.mk Zpz_sc00090.1.g00460.1.sm.mkhc Zpz_sc00090.1.g00490.1.sm.mk Zpz_sc00090.1.g00530.1.am.mk
Zpz_sc00090.1.g00580.1.am.mk Zpz_sc00090.1.g00600.1.sm.mk Zpz_sc00090.1.g00630.1.am.mk Zpz_sc00090.1.g00640.1.sm.mkhc Zpz_sc00090.1.g00680.1.am.mk Zpz_sc00090.1.g00730.1.sm.mkhc Zpz_sc00091.1.g00080.1.sm.mk Zpz_sc00091.1.g00100.1.am.mk Zpz_sc00091.1.g00190.1.sm.mkhc Zpz_sc00091.1.g00380.1.am.mk Zpz_sc00091.1.g00390.1.sm.mk Zpz_sc00091.1.g00460.1.sm.mkhc Zpz_sc00092.1.g00030.1.am.mk Zpz_sc00092.1.g00050.1.sm.mk Zpz_sc00092.1.g00210.1.sm.mkhc Zpz_sc00092.1.g00440.1.am.mk Zpz_sc00092.1.g00450.1.sm.mk Zpz_sc00092.1.g00470.1.am.mkhc Zpz_sc00093.1.g00050.1.sm.mk Zpz_sc00094.1.g00270.1.am.mk Zpz_sc00095.1.g00030.1.sm.mkhc Zpz_sc00095.1.g00130.1.sm.mkhc Zpz_sc00095.1.g00200.1.sm.mkhc Zpz_sc00095.1.g00270.1.am.mkhc Zpz_sc00095.1.g00280.1.sm.mk
Zpz_sc00095.1.g00290.1.sm.mk Zpz_sc00095.1.g00300.1.am.mk Zpz_sc00095.1.g00310.1.sm.mkhc Zpz_sc00095.1.g00350.1.sm.mkhc Zpz_sc00095.1.g00370.1.sm.mk Zpz_sc00095.1.g00460.1.sm.mkhc Zpz_sc00095.1.g00560.1.sm.mk Zpz_sc00095.1.g00640.1.sm.mkhc Zpz_sc00095.1.g00650.1.sm.mkhc Zpz_sc00095.1.g00700.1.am.mk Zpz_sc00096.1.g00070.1.am.mk Zpz_sc00096.1.g00080.1.am.mk Zpz_sc00096.1.g00180.1.sm.mk Zpz_sc00096.1.g00190.1.sm.mk Zpz_sc00096.1.g00200.1.sm.mkhc Zpz_sc00096.1.g00220.1.sm.mkhc Zpz_sc00096.1.g00230.1.am.mkhc Zpz_sc00096.1.g00250.1.sm.mkhc Zpz_sc00096.1.g00380.1.am.mk Zpz_sc00096.1.g00390.1.am.mk Zpz_sc00096.1.g00590.1.am.mkhc Zpz_sc00096.1.g00610.1.sm.mkhc Zpz_sc00096.1.g00660.1.sm.mk Zpz_sc00097.1.g00010.1.sm.mk Zpz_sc00097.1.g00050.1.sm.mkhc
Zpz_sc00097.1.g00060.1.sm.mk Zpz_sc00097.1.g00070.1.am.mk Zpz_sc00097.1.g00120.1.sm.mkhc Zpz_sc00097.1.g00160.1.sm.mkhc Zpz_sc00097.1.g00270.1.sm.mkhc Zpz_sc00097.1.g00370.1.sm.mk Zpz_sc00097.1.g00430.1.sm.mk Zpz_sc00097.1.g00440.1.sm.mkhc Zpz_sc00097.1.g00480.1.sm.mk Zpz_sc00097.1.g00540.1.sm.mkhc Zpz_sc00097.1.g00560.1.sm.mkhc Zpz_sc00097.1.g00630.1.am.mk Zpz_sc00097.1.g00650.1.sm.mkhc Zpz_sc00097.1.g00680.1.sm.mk Zpz_sc00099.1.g00020.1.am.mk Zpz_sc00099.1.g00170.1.sm.mk Zpz_sc00099.1.g00320.1.sm.mk Zpz_sc00101.1.g00010.1.sm.mkhc Zpz_sc00103.1.g00050.1.sm.mkhc Zpz_sc00103.1.g00170.1.am.mk Zpz_sc00103.1.g00180.1.sm.mkhc Zpz_sc00103.1.g00380.1.am.mk Zpz_sc00103.1.g00390.1.am.mk Zpz_sc00103.1.g00400.1.am.mk Zpz_sc00103.1.g00530.1.am.mkhc
Zpz_sc00103.1.g00620.1.sm.mkhc Zpz_sc00103.1.g00630.1.sm.mkhc Zpz_sc00103.1.g00670.1.am.mk Zpz_sc00103.1.g00730.1.am.mk Zpz_sc00104.1.g00180.1.sm.mkhc Zpz_sc00104.1.g00190.1.sm.mkhc Zpz_sc00104.1.g00200.1.sm.mkhc Zpz_sc00104.1.g00300.1.sm.mk Zpz_sc00104.1.g00510.1.sm.mk Zpz_sc00104.1.g00530.1.sm.mkhc Zpz_sc00104.1.g00670.1.sm.mk Zpz_sc00105.1.g00320.1.am.mk Zpz_sc00106.1.g00060.1.sm.mkhc Zpz_sc00106.1.g00090.1.am.mk Zpz_sc00107.1.g00100.1.sm.mkhc Zpz_sc00107.1.g00200.1.am.mkhc Zpz_sc00107.1.g00210.1.sm.mkhc Zpz_sc00107.1.g00220.1.am.mkhc Zpz_sc00107.1.g00300.1.sm.mkhc Zpz_sc00107.1.g00400.1.am.mk Zpz_sc00107.1.g00470.1.sm.mkhc Zpz_sc00108.1.g00080.1.sm.mkhc Zpz_sc00108.1.g00280.1.es.mkhc Zpz_sc00108.1.g00620.1.am.mk Zpz_sc00109.1.g00040.1.sm.mk
Zpz_sc00109.1.g00150.1.sm.mk Zpz_sc00109.1.g00220.1.am.mkhc Zpz_sc00109.1.g00240.1.am.mk Zpz_sc00109.1.g00320.1.sm.mk Zpz_sc00109.1.g00330.1.sm.mk Zpz_sc00109.1.g00340.1.sm.mkhc Zpz_sc00109.1.g00410.1.am.mk Zpz_sc00109.1.g00420.1.am.mk Zpz_sc00109.1.g00540.1.sm.mkhc Zpz_sc00109.1.g00570.1.sm.mkhc Zpz_sc00109.1.g00580.1.am.mkhc Zpz_sc00109.1.g00650.1.am.mkhc Zpz_sc00110.1.g00110.1.am.mkhc Zpz_sc00110.1.g00150.1.am.mk Zpz_sc00110.1.g00160.1.am.mk Zpz_sc00110.1.g00170.1.am.mk Zpz_sc00110.1.g00180.1.sm.mk Zpz_sc00110.1.g00190.1.am.mk Zpz_sc00110.1.g00240.1.am.mk Zpz_sc00110.1.g00260.1.am.mk Zpz_sc00110.1.g00270.1.sm.mk Zpz_sc00110.1.g00370.1.am.mkhc Zpz_sc00110.1.g00430.1.am.mk Zpz_sc00110.1.g00500.1.sm.mkhc Zpz_sc00110.1.g00610.1.am.mkhc
Zpz_sc00110.1.g00660.1.sm.mk Zpz_sc00111.1.g00100.1.sm.mkhc Zpz_sc00111.1.g00110.1.sm.mkhc Zpz_sc00111.1.g00120.1.am.mk Zpz_sc00111.1.g00230.1.am.mk Zpz_sc00111.1.g00290.1.sm.mk Zpz_sc00111.1.g00310.1.sm.mk Zpz_sc00111.1.g00390.1.sm.mkhc Zpz_sc00111.1.g00410.1.es.mkhc Zpz_sc00111.1.g00450.1.sm.mkhc Zpz_sc00111.1.g00460.1.am.mk Zpz_sc00111.1.g00610.1.am.mkhc Zpz_sc00113.1.g00040.1.am.mk Zpz_sc00113.1.g00180.1.am.mkhc Zpz_sc00113.1.g00320.1.am.mk Zpz_sc00113.1.g00330.1.am.mk Zpz_sc00113.1.g00390.1.am.mk Zpz_sc00113.1.g00450.1.am.mk Zpz_sc00113.1.g00460.1.am.mk Zpz_sc00113.1.g00470.1.am.mk Zpz_sc00113.1.g00510.1.sm.mkhc Zpz_sc00113.1.g00520.1.am.mk Zpz_sc00113.1.g00560.1.sm.mk Zpz_sc00113.1.g00580.1.sm.mk Zpz_sc00113.1.g00590.1.am.mkhc
Zpz_sc00113.1.g00630.1.sm.mkhc Zpz_sc00113.1.g00670.1.sm.mkhc Zpz_sc00113.1.g00690.1.am.mk Zpz_sc00115.1.g00050.1.sm.mk Zpz_sc00115.1.g00070.1.sm.mk Zpz_sc00115.1.g00120.1.am.mkhc Zpz_sc00115.1.g00180.1.am.mk Zpz_sc00115.1.g00190.1.am.mk Zpz_sc00115.1.g00230.1.am.mk Zpz_sc00115.1.g00240.1.sm.mkhc Zpz_sc00115.1.g00400.1.sm.mkhc Zpz_sc00115.1.g00410.1.sm.mk Zpz_sc00115.1.g00470.1.sm.mk Zpz_sc00116.1.g00050.1.am.mk Zpz_sc00116.1.g00080.1.sm.mkhc Zpz_sc00116.1.g00210.1.sm.mk Zpz_sc00117.1.g00060.1.am.mk Zpz_sc00117.1.g00100.1.sm.mkhc Zpz_sc00117.1.g00110.1.sm.mkhc Zpz_sc00117.1.g00140.1.am.mk Zpz_sc00117.1.g00560.1.sm.mkhc Zpz_sc00119.1.g00030.1.am.mk Zpz_sc00119.1.g00040.1.sm.mk Zpz_sc00119.1.g00050.1.am.mk Zpz_sc00119.1.g00060.1.am.mk
Zpz_sc00119.1.g00250.1.sm.mkhc Zpz_sc00119.1.g00260.1.sm.mk Zpz_sc00119.1.g00300.1.sm.mkhc Zpz_sc00119.1.g00310.1.sm.mkhc Zpz_sc00119.1.g00520.1.sm.mk Zpz_sc00119.1.g00540.1.sm.mk Zpz_sc00119.1.g00570.1.am.mk Zpz_sc00120.1.g00020.1.am.mk Zpz_sc00120.1.g00030.1.am.mk Zpz_sc00120.1.g00060.1.am.mk Zpz_sc00120.1.g00550.1.am.mkhc Zpz_sc00120.1.g00560.1.sm.mkhc Zpz_sc00120.1.g00790.1.sm.mk Zpz_sc00121.1.g00050.1.sm.mk Zpz_sc00121.1.g00090.1.am.mk Zpz_sc00121.1.g00100.1.am.mk Zpz_sc00121.1.g00120.1.sm.mk Zpz_sc00121.1.g00130.1.am.mkhc Zpz_sc00121.1.g00270.1.am.mk Zpz_sc00121.1.g00280.1.am.mk Zpz_sc00121.1.g00300.1.es.mkhc Zpz_sc00121.1.g00330.1.am.mk Zpz_sc00121.1.g00340.1.sm.mk Zpz_sc00121.1.g00400.1.sm.mkhc Zpz_sc00121.1.g00410.1.sm.mkhc
Zpz_sc00121.1.g00430.1.sm.mkhc Zpz_sc00121.1.g00530.1.am.mkhc Zpz_sc00121.1.g00560.1.sm.mkhc Zpz_sc00121.1.g00590.1.sm.mkhc Zpz_sc00121.1.g00630.1.am.mkhc Zpz_sc00121.1.g00680.1.sm.mkhc Zpz_sc00123.1.g00150.1.am.mkhc Zpz_sc00123.1.g00200.1.sm.mk Zpz_sc00124.1.g00050.1.sm.mkhc Zpz_sc00124.1.g00180.1.sm.mk Zpz_sc00124.1.g00220.1.sm.mkhc Zpz_sc00124.1.g00300.1.am.mk Zpz_sc00124.1.g00320.1.am.mk Zpz_sc00124.1.g00340.1.am.mk Zpz_sc00124.1.g00390.1.sm.mk Zpz_sc00124.1.g00440.1.sm.mk Zpz_sc00124.1.g00590.1.sm.mkhc Zpz_sc00124.1.g00600.1.sm.mk Zpz_sc00124.1.g00650.1.sm.mkhc Zpz_sc00125.1.g00170.1.sm.mk Zpz_sc00125.1.g00210.1.am.mk Zpz_sc00125.1.g00370.1.sm.mk Zpz_sc00127.1.g00030.1.am.mk Zpz_sc00127.1.g00050.1.sm.mkhc Zpz_sc00127.1.g00100.1.sm.mkhc
Zpz_sc00127.1.g00120.1.sm.mk Zpz_sc00127.1.g00210.1.sm.mkhc Zpz_sc00127.1.g00290.1.sm.mkhc Zpz_sc00127.1.g00300.1.sm.mk Zpz_sc00127.1.g00320.1.sm.mkhc Zpz_sc00127.1.g00490.1.sm.mk Zpz_sc00127.1.g00620.1.sm.mkhc Zpz_sc00128.1.g00100.1.sm.mkhc Zpz_sc00130.1.g00050.1.am.mk Zpz_sc00130.1.g00060.1.sm.mk Zpz_sc00130.1.g00070.1.am.mk Zpz_sc00130.1.g00140.1.sm.mk Zpz_sc00130.1.g00240.1.am.mk Zpz_sc00130.1.g00290.1.sm.mk Zpz_sc00132.1.g00150.1.sm.mk Zpz_sc00132.1.g00220.1.am.mkhc Zpz_sc00132.1.g00340.1.sm.mkhc Zpz_sc00132.1.g00380.1.es.mkhc Zpz_sc00132.1.g00570.1.am.mk Zpz_sc00132.1.g00590.1.am.mk Zpz_sc00132.1.g00630.1.am.mk Zpz_sc00133.1.g00050.1.es.mkhc Zpz_sc00134.1.g00310.1.sm.mkhc Zpz_sc00134.1.g00330.1.am.mkhc Zpz_sc00134.1.g00340.1.am.mk
Zpz_sc00134.1.g00510.1.sm.mk Zpz_sc00134.1.g00520.1.sm.mkhc Zpz_sc00134.1.g00550.1.sm.mkhc Zpz_sc00134.1.g00580.1.sm.mk Zpz_sc00134.1.g00600.1.sm.mk Zpz_sc00134.1.g00610.1.sm.mkhc Zpz_sc00134.1.g00650.1.sm.mkhc Zpz_sc00134.1.g00660.1.am.mk Zpz_sc00134.1.g00730.1.sm.mkhc Zpz_sc00135.1.g00130.1.sm.mkhc Zpz_sc00135.1.g00140.1.sm.mkhc Zpz_sc00135.1.g00300.1.am.mk Zpz_sc00137.1.g00050.1.sm.mk Zpz_sc00137.1.g00350.1.am.mk Zpz_sc00137.1.g00400.1.sm.mkhc Zpz_sc00137.1.g00410.1.am.mk Zpz_sc00138.1.g00150.1.sm.mkhc Zpz_sc00138.1.g00230.1.sm.mkhc Zpz_sc00140.1.g00090.1.am.mk Zpz_sc00140.1.g00140.1.sm.mkhc Zpz_sc00140.1.g00380.1.am.mkhc Zpz_sc00140.1.g00490.1.am.mkhc Zpz_sc00140.1.g00500.1.am.mk Zpz_sc00140.1.g00620.1.am.mkhc Zpz_sc00141.1.g00210.1.sm.mk
Zpz_sc00141.1.g00340.1.sm.mk Zpz_sc00141.1.g00450.1.am.mk Zpz_sc00142.1.g00060.1.sm.mkhc Zpz_sc00142.1.g00190.1.am.mk Zpz_sc00142.1.g00280.1.sm.mkhc Zpz_sc00142.1.g00480.1.am.mk Zpz_sc00142.1.g00490.1.am.mkhc Zpz_sc00142.1.g00550.1.sm.mkhc Zpz_sc00142.1.g00640.1.sm.mk Zpz_sc00142.1.g00710.1.sm.mk Zpz_sc00142.1.g00720.1.am.mk Zpz_sc00143.1.g00120.1.sm.mkhc Zpz_sc00143.1.g00140.1.sm.mkhc Zpz_sc00143.1.g00190.1.sm.mk Zpz_sc00143.1.g00250.1.sm.mkhc Zpz_sc00143.1.g00390.1.sm.mk Zpz_sc00143.1.g00540.1.sm.mkhc Zpz_sc00143.1.g00550.1.sm.mk Zpz_sc00143.1.g00560.1.sm.mk Zpz_sc00144.1.g00160.1.sm.mkhc Zpz_sc00144.1.g00250.1.sm.mkhc Zpz_sc00145.1.g00050.1.am.mk Zpz_sc00145.1.g00090.1.sm.mk Zpz_sc00145.1.g00200.1.sm.mkhc Zpz_sc00145.1.g00250.1.sm.mkhc
